Pyridoxal phosphate biosynthesis in Natranaerobius thermophilus JWNM-WN-LF

Genome GCF_000020005.1 (Clostridia); 4 of 8 orthologous groups present.

- PdxB, 4-phosphoerythronate dehydrogenase (COG1052; EC 1.1.1.290): NTHER_RS10325 (WP_012448453.1, 331 aa)
  4-phospho-D-erythronate + NAD(+) = (R)-3-hydroxy-2-oxo-4-phosphooxybutanoate + NADH + H(+)
- dxs, Deoxyxylulose-5-phosphate synthase (COG1154; EC 2.2.1.7): NTHER_RS08555 (WP_012448136.1, 631 aa)
  D-glyceraldehyde 3-phosphate + pyruvate + H(+) = 1-deoxy-D-xylulose 5-phosphate + CO2
- pdxK, Pyridoxal/pyridoxine/pyridoxamine kinase (COG2240; EC 2.7.1.35): NTHER_RS09865 (WP_012448377.1, 294 aa)
  pyridoxal + ATP = pyridoxal 5'-phosphate + ADP + H(+)
- SNZ1, Pyridoxal 5'-phosphate synthase subunit PdxS (COG0214; EC 4.3.3.6): NTHER_RS00085 (WP_012446502.1, 295 aa)
  aldehydo-D-ribose 5-phosphate + D-glyceraldehyde 3-phosphate + L-glutamine = pyridoxal 5'-phosphate + L-glutamate + phosphate + 3 H2O + H(+)
Not found in this genome: pdxA (COG1995), pdxJ (COG0854), pdxH (COG0259), SNZ2 (COG0311)
